Elizabethkingia meningoseptica 2022CK-00380
===========================================

Carbohydrate-active enzymes of this genome, by CAZy family (locus or protein name [GenBank protein]).
Taxonomy ID: 238
Lineage: cellular organisms; Bacteria; Pseudomonadati; FCB group; Bacteroidota/Chlorobiota group; Bacteroidota; Flavobacteriia; Flavobacteriales; Weeksellaceae; Elizabethkingia
Glycoside Hydrolases (GH) in 63 proteins; GlycosylTransferases (GT) in 46 proteins; Polysaccharide Lyases (PL) in 4 proteins; Carbohydrate Esterases (CE) in 3 proteins; Carbohydrate-Binding Modules (CBM) in 9 proteins

GH2
  PF438_02085 [WBS75286.1]
  PF438_15510 [WBS74294.1]
  PF438_06450 [WBS76122.1]
  PF438_17225 [WBS74627.1]
GH3
  PF438_06285 [WBS76090.1]
  PF438_05625 (BglX) [WBS75970.1]
  PF438_00760 [WBS75032.1]
  PF438_15030 [WBS74201.1]
GH13
  PF438_06500 [WBS76132.1]
  PF438_17610 [WBS74700.1]
  PF438_15660 [WBS74323.1]
GH16
  PF438_16790 [WBS74543.1]
GH18
  PF438_12370 [WBS73688.1]
  PF438_04665 [WBS75783.1]
  PF438_12365 [WBS73687.1]
  PF438_16360 [WBS74461.1]
GH18+CE4+GT2
  PF438_01030 [WBS75078.1]
GH19
  PF438_12150 [WBS73644.1]
  PF438_03945 [WBS75643.1]
GH20
  PF438_00790 [WBS75033.1]
  PF438_05110 [WBS75869.1]
  PF438_15485 [WBS74289.1]
  PF438_10230 [WBS73278.1]
GH23
  PF438_16675 [WBS74520.1]
GH25
  PF438_11800 [WBS73579.1]
GH27
  PF438_16395 [WBS74467.1]
GH29
  PF438_05805 [WBS76004.1]
  PF438_02080 [WBS75285.1]
  PF438_18415 [WBS74853.1]
  PF438_15520 [WBS74296.1]
  PF438_08780 [WBS76564.1]
GH29+CBM32
  PF438_16785 [WBS74542.1]
GH30
  PF438_07565 [WBS76334.1]
GH31+CBM32
  PF438_17765 [WBS74731.1]
GH32
  PF438_14270 [WBS74057.1]
GH33
  PF438_06370 [WBS76106.1]
GH35
  PF438_06875 [WBS76199.1]
GH36
  PF438_16430 [WBS74474.1]
GH37
  PF438_01570 [WBS75185.1]
GH43+CBM32
  PF438_18150 [WBS74805.1]
GH63
  PF438_17600 [WBS74698.1]
GH65
  PF438_01625 [WBS75196.1]
GH73
  PF438_02035 [WBS75276.1]
GH73+CBM50+CBM50
  PF438_12050 [WBS73628.1]
GH88
  PF438_16450 [WBS74478.1]
GH89
  PF438_06220 [WBS76078.1]
GH92
  PF438_17450 [WBS74671.1]
  PF438_06235 [WBS76678.1]
  PF438_11020 [WBS73425.1]
GH95
  PF438_06655 [WBS76158.1]
GH97
  PF438_17605 [WBS74699.1]
  PF438_07390 [WBS76299.1]
GH109
  PF438_01840 [WBS75237.1]
GH123
  PF438_05100 [WBS75867.1]
GH125
  PF438_17485 [WBS74678.1]
GH130
  PF438_00075 [WBS74896.1]
GH144
  PF438_05630 [WBS75971.1]
GH154
  PF438_15770 [WBS74344.1]
GH171
  PF438_13765 [WBS73959.1]
  PF438_03495 [WBS75557.1]
GHnc
  PF438_06745 [WBS76173.1]
GT1
  PF438_10660 [WBS76697.1]
GT2
  PF438_02590 [WBS75382.1]
  PF438_17540 [WBS74687.1]
  PF438_10255 [WBS73283.1]
  PF438_05530 [WBS75952.1]
  PF438_09800 [WBS73200.1]
  PF438_02130 [WBS75295.1]
  PF438_05490 (fragment) [WBS75944.1]
  PF438_16425 [WBS74473.1]
  PF438_05525 [WBS75951.1]
  PF438_03625 [WBS75583.1]
  PF438_18250 [WBS74824.1]
GT4
  PF438_10270 (fragment) [WBS73286.1]
  PF438_01930 [WBS75255.1]
  PF438_05475 [WBS75941.1]
  PF438_05480 [WBS75942.1]
  PF438_03350 [WBS75528.1]
  PF438_10260 [WBS73284.1]
  PF438_18260 [WBS74826.1]
  PF438_05370 [WBS75920.1]
  PF438_10275 [WBS73287.1]
  PF438_03340 [WBS75526.1]
  PF438_05360 [WBS75918.1]
  PF438_06290 (BshA) [WBS76091.1]
  PF438_03320 [WBS75522.1]
  PF438_05470 [WBS75940.1]
  PF438_05375 [WBS75921.1]
  PF438_03345 [WBS75527.1]
GT5
  PF438_17495 [WBS74679.1]
  PF438_05225 [WBS75892.1]
GT8
  PF438_05515 [WBS75949.1]
GT14
  PF438_05500 [WBS75946.1]
  PF438_05505 [WBS75947.1]
GT19
  PF438_10515 (LpxB) [WBS73334.1]
GT28
  PF438_09255 (MurG) [WBS76655.1]
GT30
  PF438_10380 [WBS73308.1]
GT32
  PF438_05510 [WBS75948.1]
  PF438_03605 (fragment) [WBS75579.1]
  PF438_17760 [WBS74730.1]
GT35
  PF438_15385 (GlgP) [WBS76709.1]
GT51
  PF438_08180 [WBS76453.1]
  PF438_02380 (MtgA) [WBS75344.1]
GT119
  PF438_09250 [WBS76654.1]
  PF438_08495 (RodA) [WBS76512.1]
GTnc
  PF438_04910 [WBS75832.1]
PL1
  PF438_14450 [WBS74091.1]
PL8
  PF438_04745 [WBS75799.1]
  PF438_04750 [WBS75800.1]
PL35
  PF438_04735 [WBS75797.1]
CE11
  PF438_03105 [WBS75482.1]
CE14
  PF438_10425 (Bshb1) [WBS73317.1]
CBM13
  PF438_17200 [WBS74622.1]
CBM32
  PF438_02745 [WBS75412.1]
CBM48+GH13
  PF438_17490 (GlgB) [WBS76717.1]
CBM50+CBM50+CBM50+CBM50
  PF438_07295 [WBS76281.1]
CBMnc+CBMnc+GH77
  PF438_10650 [WBS73361.1]